UMP biosynthesis via salvage pathway in Brucella tritici

Class: Pyrimidine metabolism. Proteins placed by automatic annotation (unreviewed entries).

Sub-pathway: UMP from uracil
Step 1 of 1: uracil phosphoribosyltransferase (EC 2.4.2.9). Genes: upp (F9K91_19815, A0A6L3Y740)
  UMP + diphosphate = 5-phospho-alpha-D-ribose 1-diphosphate + uracil [RHEA:13017]
